# Fructose and mannose metabolism - Pseudomonas corrugata
KEGG pathway pcg00051
Organism: Pseudomonas corrugata (Prokaryotes > Bacteria > other Gammaproteobacteria > Pseudomonas)
The steps and any description are KEGG's general ones. This genome's genes are matched to them by orthology.
Only part of this genome's gene assignments is listed here.
Class: Metabolism > Carbohydrate metabolism

GDP-Man biosynthesis, Fru-6P => GDP-Man (module M01000, complete in this genome)
Step 1: D-Fructose 6-phosphate <=> D-Mannose 6-phosphate. D-Mannose 6-phosphate <=> D-Fructose 6-phosphate (R00772, EC 5.3.1.8). Catalysed by mannose-1-phosphate guanylyltransferase / mannose-6-phosphate isomerase: AXG94_10030.
Step 2: D-Mannose 6-phosphate <=> D-Mannose 1-phosphate (R01818, EC 5.4.2.8). Catalysed by phosphomannomutase / phosphoglucomutase: AXG94_14480.
Step 3: D-Mannose 1-phosphate => GDP-mannose. GTP + D-Mannose 1-phosphate <=> Diphosphate + GDP-mannose (R00885, EC 2.7.7.13). Catalysed by mannose-1-phosphate guanylyltransferase / mannose-6-phosphate isomerase: AXG94_10030.

Further reactions
D-Fructose 1,6-bisphosphate => D-Fructose 6-phosphate. D-Fructose 1,6-bisphosphate + H2O <=> D-Fructose 6-phosphate + Orthophosphate (R00762, EC 3.1.3.11). Catalysed by fructose-1,6-bisphosphatase I: AXG94_17020.
D-Fructose 1,6-bisphosphate <=> D-Glyceraldehyde 3-phosphate. D-Fructose 1,6-bisphosphate <=> Glycerone phosphate + D-Glyceraldehyde 3-phosphate (R01068, EC 4.1.2.13). Catalysed by fructose-bisphosphate aldolase, class II: AXG94_13295.
D-Glyceraldehyde 3-phosphate <=> Glycerone phosphate (R01015, EC 5.3.1.1). Catalysed by triosephosphate isomerase (TIM): AXG94_19420.
D-Fructose 1-phosphate <=> Glycerone phosphate + D-Glyceraldehyde (R02568, EC 4.1.2.13). Catalysed by fructose-bisphosphate aldolase, class II: AXG94_13295.
D-Fructose 1-phosphate => D-Fructose 1,6-bisphosphate. ATP + D-Fructose 1-phosphate <=> ADP + D-Fructose 1,6-bisphosphate (R13203, EC 2.7.1.56). Catalysed by 1-phosphofructokinase: AXG94_19530.
D-Fructose => D-Fructose 1-phosphate. Protein N(pi)-phospho-L-histidine + D-Fructose <=> Protein histidine + D-Fructose 1-phosphate (R03232, EC 2.7.1.202). Catalysed by fructose PTS system EIIBC or EIIC component: AXG94_19535.
GDP-D-mannuronate => (beta-D-Mannuronate)n. GDP-D-mannuronate + (beta-D-Mannuronate)n <=> (beta-D-Mannuronate)n + GDP (R08692, EC 2.4.1.33). Catalysed by mannuronan synthase: AXG94_09980; mannuronan synthase: AXG94_09985.
(Alginate)n <=> Oligouronide with 4-deoxy-alpha-L-erythro-hex-4-enopyranuronosyl group (R03706, EC 4.2.2.3). Catalysed by poly(beta-D-mannuronate) lyase: algL (AXG94_10010).
L-Fuculose 1-phosphate => (S)-Lactaldehyde + Glycerone phosphate. L-Fuculose 1-phosphate <=> Glycerone phosphate + (S)-Lactaldehyde (R02262, EC 4.1.2.17). Catalysed by L-fuculose-phosphate aldolase: AXG94_20435.
D-Mannitol 1-phosphate <=> Mannitol. D-Mannitol 1-phosphate + H2O <=> Mannitol + Orthophosphate (R02167, EC 3.1.3.22). Catalysed by mannitol-1-/sugar-/sorbitol-6-phosphatase: AXG94_04755.

Modules complete in this genome
GDP-Man biosynthesis, Fru-6P => GDP-Man (M01000)
